1-deoxy-D-xylulose 5-phosphate biosynthesis in Asaccharospora irregularis DSM 2635

Class: Metabolic intermediate biosynthesis. Proteins placed by automatic annotation (unreviewed entries).

Sub-pathway: 1-deoxy-D-xylulose 5-phosphate from D-glyceraldehyde 3-phosphate and pyruvate
Step 1 of 1: 1-deoxy-D-xylulose-5-phosphate synthase (EC 2.2.1.7). Genes: dxs (SAMN04488530_10273, A0A1M5JZU3)
  D-glyceraldehyde 3-phosphate + pyruvate + H(+) = 1-deoxy-D-xylulose 5-phosphate + CO2 [RHEA:12605]
